A pathway in Rattus norvegicus.

How the pathway is wired (the order is not curated; it follows the arrows of the diagram):
1. estrone sulphate leads to estrone sulphate (catalysed by (Slco1b2, Slco4a1, Slco2b1, Slco4c1, Slco1a3 (Slco1a8)))
2. estrone sulphate is converted to estrone (catalysed by STS)
3. estrone + NADH dianion is converted to Estradiol-17beta + NAD anion (catalysed by Hsd17b1)
4. estrone + PAPS(4-) is converted to estrone sulphate + PAP (catalysed by Sult1e1; Rhea 15973)
5. Estradiol-17beta leads to Estradiol-17beta [nucleus]
6. Estradiol-17beta + PAPS(4-) is converted to estradiol 3-sulphate + PAP (catalysed by Sult1e1; Rhea 51076)
7. Estradiol-17beta + NAD anion is converted to estrone + NADH dianion (catalysed by Hsd17b2)
8. Estradiol-17beta [nucleus] binds (Esr2, Esr1)
9. estradiol 3-sulphate is converted to Estradiol-17beta (catalysed by STS)
10. DHEA-S leads to DHEA-S (catalysed by (Slco1a3 (Slco1a8), Slco1b2, Slco2b1))
11. DHEA-S is converted to DHEA (catalysed by STS)
12. DHEA is converted to Androstenedione (catalysed by Hsd3b1)
13. DHEA + PAPS(4-) is converted to DHEA-S + PAP (catalysed by Sult1e1; Rhea 51216)
14. Androstenedione + NADPH tetraanion is converted to testosterone + NADP trianion (catalysed by Hsd17b3)
15. testosterone is converted to Estradiol-17beta (catalysed by Cyp19a1)

Members (14): Sult1e1, Sts, Hsd17b1, Hsd3b1, Slco1b2, Hsd17b2, Slco4a1, Esr2, Cyp19a1, Slco2b1, Esr1, Hsd17b3, Slco1a8, Slco4c1

Compounds: NADH dianion (CHEBI:57945), estrone (CHEBI:17263), estradiol 3-sulphate (CHEBI:4866), NAD anion (CHEBI:57540), Estradiol-17beta (CHEBI:16469), NADPH tetraanion (CHEBI:57783), DHEA-S (CHEBI:16814), PAP (ChEBI 58343), DHEA (CHEBI:28689), PAPS(4-) (CHEBI:58339), Androstenedione (CHEBI:16422), NADP trianion (CHEBI:58349), estrone sulphate (CHEBI:17474), testosterone (CHEBI:17347)

This is the pathway: Sulfatase and aromatase pathway
Rattus norvegicus pathway, WikiPathways WP5368
This pathway was inferred from Homo sapiens pathway WP5368.gpml (WP5368_r134449) with a 86.0% conversion rate.
Classified as: ovary epithelial cancer; cancer pathway; disease pathway; sex steroids signaling pathway; steroid biosynthetic pathway

The intratumoral production of estradiol-17beta (E2) from circulating steroid hormone precursors plays an essential role in estrogen-related breast and epithelial ovarian cancer (EOC). There are two possible pathways producing E2, one being the sulfatase pathway starting from estrone sulfate, and one being the aromatase pathway which starts with DHEA-S. Both routes rely on two crucial enzymes: STS for estrogen activation and SULT1E1 for inactivation. Research indicates that an increased STS expression and E2 production is associated with cancer progression. However, sulfonation of E2 via SULT1E1 not only reduces proliferative effects of estrogens on hormone-sensitive tumor cells, but also generates water-soluble estrogen sulfates consequently leading to an increased excretion of sulfonated E2. This helps preventing a metabolic activation of the hormone into potentially mutagenic catechol metabolites. Thus, targeting estrogen-modifying enzymes is a potential endocrine therapy strategy for patients with estrogen-sensitive EOC.

This pathway is based on Figure 1 from: Mungenast, F., Aust, S., Vergote, I., Vanderstichele, A., Sehouli, J., Braicu, E., Mahner, S., Castillo‑Tong, D. C., Zeillinger, R., Thalhammer, T."Clinical significance of the estrogen-modifying enzymes steroid sulfatase and estrogen sulfotransferase in epithelial ovarian cancer". Oncology Letters 13, no. 6 (2017): 4047-4054. https://doi.org/10.3892/ol.2017.5969

Diagram labels: Aromatase pathway; Sulfatase pathway
Notes on components:
- PAP: Adenosine 3',5'-bismonophosphate
References:
- Mungenast F et al. (2017) Clinical significance of the estrogen-modifying enzymes steroid sulfatase and estrogen sulfotransferase in epithelial ovarian cancer. Oncol Lett. PMID 28588698
- Secky L et al. (2013) The sulfatase pathway for estrogen formation: targets for the treatment and diagnosis of hormone-associated tumors. J Drug Deliv. PMID 23476785